Organism: Hordeum vulgare
Source: MapMan bin assignment (PLAZA 5.0)

Genes assigned to this bin (2):
- Horvu_MOREX_1H01G336300
- Horvu_MOREX_4H01G551400

MapMan bin: Cell wall organisation > hemicellulose > xylan > biosynthesis > glucuronosyltransferase activities > glucuronoxylan glucuronosyltransferase (IRX7)
Identifier: 21.2.2.1.2.2
Parent bin: Cell wall organisation > hemicellulose > xylan > biosynthesis > glucuronosyltransferase activities
